Carbohydrate metabolism > oxidative pentose phosphate pathway
Coffea canephora, MapMan bin assignment (PLAZA 5.0)

Identifier: 3.9
Parent bin: Carbohydrate metabolism
Child terms with annotated genes: Carbohydrate metabolism > oxidative pentose phosphate pathway > oxidative phase (17); Carbohydrate metabolism > oxidative pentose phosphate pathway > non-oxidative phase (6)

Carbohydrate metabolism > oxidative pentose phosphate pathway > oxidative phase (17):
Cc00_g11480, Cc00_g19480, Cc00_g19500, Cc00_g22420, Cc00_g29540, Cc02_g01030, Cc02_g01040, Cc02_g35460, Cc02_g35470, Cc03_g11400, Cc07_g00420, Cc07_g18280, Cc08_g07990, Cc08_g15600, Cc11_g11240, Cc11_g11830, Cc11_g17260

Carbohydrate metabolism > oxidative pentose phosphate pathway > non-oxidative phase (6):
Cc00_g30800 Cc02_g11220 Cc11_g08950 Cc01_g03210 Cc11_g14960 Cc02_g24060
